# Predicted complex DPP3-METTL26-RGS19-RGS20 and others
Organism: Homo sapiens
Complex Portal accession: CPX-22640

Components:
RGS20 (Regulator of G protein signaling 20, UniProt O76081)
RGS19 (Regulator of G protein signaling 19, UniProt P49795)
TTC7B (Tetratricopeptide repeat protein 7B, UniProt Q86TV6)
METTL26 (Methyltransferase-like 26, UniProt Q96S19)
DPP3 (Dipeptidyl peptidase 3, UniProt Q9NY33)

hu.MAP: huMAP3_03091.1
Evidence: machine learning method evidence used in automatic assertion (ECO:0008004)